Alcoholism - Meriones unguiculatus (Mongolian gerbil)
KEGG pathway mun05034
Organism: Meriones unguiculatus (Mongolian gerbil) (Eukaryotes > Animals > Mammals > Rodents)
Derived from the reference map by orthology, which does not show that the pathway is active here.
Class: Human Diseases > Substance dependence

Interactions and regulation (reference wiring, genes placed by orthology):
* Key: -> activation, -| inhibition, => induced expression, =| repressed expression, --- binding, -+- dissociation, ..> indirect effect, -/- lost interaction, ... state change.
* Ethanol -| Grin1 group (Grin1, Grin2a, Grin2c, Grin2d, Grin3a, Grin3b)
* Hdac1 group (Hdac1, Hdac2, Hdac3, Hdac5, Hdac4, Hdac6, Hdac7, Hdac8, Hdac9, Hdac10, Hdac11) --- the complex of 110542444 [H2A] group (110542444 [H2A], 110544974 [H2A], 110552757 [H2A], 110555902 [H2A], 110562573 [H2A], 132649218 [H2A], 132649287 [H2A], 132656980 [H2A]) + 110552176 [H2B] group (110552176 [H2B], 110553100 [H2B], 110559806 [H2B], 132649289 [H2B], 132649292 [H2B], 132649345 [H2B], 132649346 [H2B])
* Hat1 --- the complex of 110544798 [H4] + H3-4 group (H3-4, 110541181 [H3], 110543865 [H3], 110547945 [H3], 110551330 [H3], 110553098 [H3], 110553099 [H3], 110553115 [H3], 110555641 [H3], 110556668 [H3], 110556669 [H3], 110559911 [H3], 110560244 [H3], 110562420 [H3], 132646042 [H3], 132649316 [H3])
* Dopamine -> Drd2; Drd1
* Drd2 -> Gnai1 group (Gnai1, Gnai3, Gnai2, Gnao1, Gnb1, Gnb2, Gnb3, Gnb4, Gnb5, Gng2, Gng3, Gng4, Gng5, Gng7, Gng8, Gng10, Gng11, Gng14, Gng12, Gng13, Gngt1, Gngt2)
* Gnai1 group -> Adcy5
* Adcy5 -> 3',5'-Cyclic AMP
* 3',5'-Cyclic AMP -> Prkaca/Prkacb/110564555 [PKA]
* Prkaca/Prkacb/110564555 [PKA] -> Creb1 group (Creb1, Atf2, Atf4, Creb3l2, Creb3l1, Creb3l4, Creb3l3, Creb3, Creb5, Atf6b) (phosphorylation)
* Creb1 group => Crh; Npy; Bdnf
* Bdnf -> Ntrk2
* Drd1 -> 110563608 [GNAS]
* 110563608 [GNAS] -> Adcy5
* Ethanol -| Slc29a1/Slc29a2/Slc29a3
* Adenosine -> Adora2a/Adora2b
* Adora2a/Adora2b -> 110563608 [GNAS]
* Sos1/Sos2 -> Hras group (Hras, Kras, Nras, 110544642 [NRAS])
* Hras group -> Araf/Braf/Raf1
* Araf/Braf/Raf1 -> Map2k1 (phosphorylation)
* Map2k1 -> Mapk3/Mapk1 (phosphorylation)
* Mapk3/Mapk1 => Pdyn (indirect effect)
* Calml4 group (Calml4, Calm3, Calml3, Calm1, Calm2, 110560702 [CALM]) -> Camkk1/Camkk2; Hras group
* Mapk3/Mapk1 -> Creb1 group (indirect effect)
* Creb1 group => Fosb
* Camkk1/Camkk2 -> Camk4
* Camk4 -> Creb1 group (phosphorylation)
* Pkia -| Prkaca/Prkacb/110564555 [PKA]
* Prkaca/Prkacb/110564555 [PKA] -> Ppp1r1b; Grin1 group (phosphorylation)
* Ppp1r1b -| Ppp1cc/Ppp1cb/Ppp1ca
* Ppp1cc/Ppp1cb/Ppp1ca -| Grin1 group (dephosphorylation)

Genes:
* Maoa (110540491): amine oxidase [flavin-containing] A [K00274; EC 1.4.3.4]
* Maob (110541536): amine oxidase [flavin-containing] B [K00274; EC 1.4.3.4]
* Th (110547270): tyrosine 3-monooxygenase [K00501; EC 1.14.16.2]
* Camkk1 (110559274): calcium/calmodulin-dependent protein kinase kinase 1 [K00908; EC 2.7.11.17]
* Ddc (110554532): aromatic-L-amino-acid decarboxylase isoform X3 [K01593; EC 4.1.1.28, 4.1.1.105]
* Calml4 (110550527): calmodulin-like protein 4 isoform X1 [K02183]
* Calm3 (110552646): calmodulin-3 [K02183]
* Calml3 (110560701): calmodulin-like protein 3 [K02183]
* 110560702: calmodulin-4-like [K02183]
* Calm1 (110561484): calmodulin-1 [K02183]
* Calm2 (110562918): calmodulin-2 [K02183]
* Hras (110553931): GTPase HRas isoform X1 [K02833]
* Sos1 (110547073): son of sevenless homolog 1 isoform X1 [K03099]
* Sos2 (110556913): son of sevenless homolog 2 isoform X1 [K03099]
* Drd1 (110554059): D(1A) dopamine receptor [K04144]
* Drd2 (110546462): D(2) dopamine receptor isoform X1 [K04145]
* Adora2a (110553862): adenosine receptor A2a [K04266]
* Adora2b (110549785): adenosine receptor A2b [K04267]
* Prkaca (110545842): cAMP-dependent protein kinase catalytic subunit alpha isoform X1 [K04345; EC 2.7.11.11]
* Prkacb (110555016): cAMP-dependent protein kinase catalytic subunit beta isoform X1 [K04345; EC 2.7.11.11]
* 110564555: cGMP-dependent protein kinase 1 [K04345; EC 2.7.11.11]
* Gng14 (110545821): putative guanine nucleotide-binding protein G(I)/G(S)/G(O) subunit gamma-14 [K04347]
* Gng12 (110558424): guanine nucleotide-binding protein G(I)/G(S)/G(O) subunit gamma-12 [K04347]
* Bdnf (110564258): LOW QUALITY PROTEIN: brain-derived neurotrophic factor [K04355]
* Ntrk2 (110565075): BDNF/NT-3 growth factors receptor isoform X1 [K04360; EC 2.7.10.1]
* Grb2 (110547825): growth factor receptor-bound protein 2 [K04364]
* Braf (110545779): serine/threonine-protein kinase B-raf isoform X8 [K04365; EC 2.7.11.1]
* Raf1 (110550814): RAF proto-oncogene serine/threonine-protein kinase isoform X2 [K04366; EC 2.7.11.1]
* Map2k1 (110559000): dual specificity mitogen-activated protein kinase kinase 1 [K04368; EC 2.7.12.2]
* Mapk3 (110547978): mitogen-activated protein kinase 3 [K04371; EC 2.7.11.24]
* Mapk1 (110553796): mitogen-activated protein kinase 1 isoform X2 [K04371; EC 2.7.11.24]
* Atf4 (110564629): cyclic AMP-dependent transcription factor ATF-4 [K04374]
* Atf2 (110556579): cyclic AMP-dependent transcription factor ATF-2 isoform X1 [K04450]
* Gnao1 (110561150): guanine nucleotide-binding protein G(o) subunit alpha isoform X1 [K04534]
* Gnb1 (110559917): guanine nucleotide-binding protein G(I)/G(S)/G(T) subunit beta-1 [K04536]
* Gnb2 (110556769): guanine nucleotide-binding protein G(I)/G(S)/G(T) subunit beta-2 [K04537]
* Gnb4 (110556251): guanine nucleotide-binding protein subunit beta-4 [K04538]
* Gnb5 (110545481): guanine nucleotide-binding protein subunit beta-5 [K04539]
* Gng3 (110557460): guanine nucleotide-binding protein G(I)/G(S)/G(O) subunit gamma-3 [K04540]
* Gng4 (110558140): guanine nucleotide-binding protein G(I)/G(S)/G(O) subunit gamma-4 [K04541]
* Gng5 (110540240): guanine nucleotide-binding protein G(I)/G(S)/G(O) subunit gamma-5 [K04542]
* Gng7 (110555606): guanine nucleotide-binding protein G(I)/G(S)/G(O) subunit gamma-7 [K04543]
* Gng8 (110552633): guanine nucleotide-binding protein G(I)/G(S)/G(O) subunit gamma-8 [K04544]
* Gng10 (110557441): guanine nucleotide-binding protein G(I)/G(S)/G(O) subunit gamma-10 [K04545]
* Gng11 (110565823): guanine nucleotide-binding protein G(I)/G(S)/G(O) subunit gamma-11 [K04546]
* Gng13 (110548730): guanine nucleotide-binding protein G(I)/G(S)/G(O) subunit gamma-13 [K04547]
* Gngt1 (110565822): guanine nucleotide-binding protein G(T) subunit gamma-T1 isoform X1 [K04548]
* Gngt2 (110553430): guanine nucleotide-binding protein G(I)/G(S)/G(O) subunit gamma-T2 [K04549]
* Gnai1 (110539607): guanine nucleotide-binding protein G(i) subunit alpha-1 [K04630]
* Gnai3 (110545517): guanine nucleotide-binding protein G(i) subunit alpha-3 [K04630]
* Gnai2 (110564775): guanine nucleotide-binding protein G(i) subunit alpha-2 [K04630]
* 110563608: guanine nucleotide-binding protein G(s) subunit alpha [K04632]
* Slc6a3 (110545376): sodium-dependent dopamine transporter [K05036]
* Grin1 (110556997): glutamate receptor ionotropic, NMDA 1 isoform X1 [K05208]
* Grin2a (110561693): glutamate receptor ionotropic, NMDA 2A [K05209]
* Grin2c (110547611): glutamate receptor ionotropic, NMDA 2C isoform X1 [K05211]
* Grin2d (110550476): glutamate receptor ionotropic, NMDA 2D isoform X1 [K05212]
* Grin3a (110561324): glutamate receptor ionotropic, NMDA 3A isoform X1 [K05213]
* Grin3b (110551337): glutamate receptor ionotropic, NMDA 3B [K05214]
* Npy (110545173): pro-neuropeptide Y [K05232]
* Crh (110558030): corticoliberin [K05256]
* Camk4 (110564828): calcium/calmodulin-dependent protein kinase type IV [K05869; EC 2.7.11.17]
* Creb1 (110551437): cyclic AMP-responsive element-binding protein 1 isoform X1 [K05870]
* Hdac1 (110548554): histone deacetylase 1 isoform X2 [K06067; EC 3.5.1.98]
* Hdac2 (110549889): histone deacetylase 2 [K06067; EC 3.5.1.98]
* Ppp1cc (110545313): serine/threonine-protein phosphatase PP1-gamma catalytic subunit [K06269; EC 3.1.3.16]
* Ppp1cb (110554524): serine/threonine-protein phosphatase PP1-beta catalytic subunit [K06269; EC 3.1.3.16]
* Ppp1ca (110560352): serine/threonine-protein phosphatase PP1-alpha catalytic subunit [K06269; EC 3.1.3.16]
* Shc1 (110551574): SHC-transforming protein 1 isoform X1 [K06279]
* Camkk2 (110545324): calcium/calmodulin-dependent protein kinase kinase 2 isoform X1 [K07359; EC 2.7.11.17]
* Gnb3 (110548560): guanine nucleotide-binding protein G(I)/G(S)/G(T) subunit beta-3 [K07825]
* Gng2 (110557636): guanine nucleotide-binding protein G(I)/G(S)/G(O) subunit gamma-2 isoform X1 [K07826]
* Kras (110558913): GTPase KRas isoform X1 [K07827]
* 110544642: GTPase NRas [K07828]
* Nras (110544765): GTPase NRas [K07828]
* Adcy5 (110547229): adenylate cyclase type 5 [K08045; EC 4.6.1.1]
* Slc18a2 (110552258): synaptic vesicular amine transporter isoform X1 [K08155]
* Slc18a1 (110557633): chromaffin granule amine transporter [K08155]
* Araf (110541705): serine/threonine-protein kinase A-Raf isoform X1 [K08845; EC 2.7.11.1]
* Fosb (110551533): protein FosB [K09029]
* Creb5 (110554970): cyclic AMP-responsive element-binding protein 5 isoform X2 [K09047]
* Creb3l2 (110549233): cyclic AMP-responsive element-binding protein 3-like protein 2 isoform X1 [K09048]
* Creb3l1 (110549859): cyclic AMP-responsive element-binding protein 3-like protein 1 isoform X1 [K09048]
* Creb3l4 (110554250): cyclic AMP-responsive element-binding protein 3-like protein 4 isoform X1 [K09048]
* Creb3l3 (110555614): cyclic AMP-responsive element-binding protein 3-like protein 3 isoform X1 [K09048]
* Creb3 (110561882): cyclic AMP-responsive element-binding protein 3 isoform X1 [K09048]
* Atf6b (110565383): cyclic AMP-dependent transcription factor ATF-6 beta isoform X1 [K09049]
* 110542444: histone H2A-Bbd type 1-like [K11251]
* 110544974: histone H2A type 1-H [K11251]
* 110552757: histone H2A.J [K11251]
* 110555902: core histone macro-H2A.2 [K11251]
* 110562573: histone H2AX [K11251]
* 132649218: histone H2A type 1-E [K11251]
* 132649287: histone H2A type 1-E [K11251]
* 132656980: histone H2A type 2-A [K11251]
* 110552176: histone H2B type 3-B [K11252]
* 110553100: histone H2B type 1-C/E/F/G/I [K11252]
* 110559806: histone H2B 1/2/3/4/6-like [K11252]
* 132649289: histone H2B type 1-C/E/F/G/I-like [K11252]
* 132649292: histone H2B type 1-C/E/F/G/I [K11252]
* 132649345: histone H2B type 1-C/E/F/G/I-like [K11252]
* 132649346: histone H2B type 1-C/E/F/G/I [K11252]
* 110541181: histone H3 [K11253]
* 110543865: histone H3 [K11253]
* 110547945: histone H3 [K11253]
* 110551330: histone H3 [K11253]
* H3-4 (110552180): histone H3.1t [K11253]
* 110553098: histone H3 [K11253]
* 110553099: histone H3 [K11253]
* 110553115: histone H3 [K11253]
* 110555641: histone H3 [K11253]
* 110556668: histone H3 [K11253]
* 110556669: histone H3 [K11253]
* 110559911: histone H3 [K11253]
* 110560244: histone H3 [K11253]
* 110562420: histone H3 [K11253]
* 132646042: histone H3 [K11253]
* 132649316: histone H3 [K11253]
* 110544798: histone H4 [K11254]
* Hat1 (110562278): histone acetyltransferase type B catalytic subunit [K11303; EC 2.3.1.48]
* Hdac3 (110557100): histone deacetylase 3 [K11404; EC 3.5.1.98]
* Hdac8 (110565221): histone deacetylase 8 isoform X2 [K11405; EC 3.5.1.98]
* Hdac5 (110551909): histone deacetylase 5 isoform X1 [K11406; EC 3.5.1.98]
* Hdac4 (110554303): histone deacetylase 4 isoform X1 [K11406; EC 3.5.1.98]
* Hdac6 (110561985): histone deacetylase 6 isoform X1 [K11407; EC 3.5.1.98]
* Hdac7 (110546165): histone deacetylase 7 isoform X3 [K11408; EC 3.5.1.98]
* Hdac9 (110560772): histone deacetylase 9 isoform X1 [K11409; EC 3.5.1.98]
* Hdac11 (110549852): histone deacetylase 11 isoform X1 [K11418; EC 3.5.1.98]
* Slc29a1 (110555844): equilibrative nucleoside transporter 1 isoform X2 [K15014]
* Slc29a2 (110556503): equilibrative nucleoside transporter 2 isoform X2 [K15014]
* Slc29a3 (110558081): equilibrative nucleoside transporter 3 [K15014]
* Ppp1r1b (110562953): protein phosphatase 1 regulatory subunit 1B isoform X1 [K15494]
* Pdyn (110542248): proenkephalin-B [K15840]
* Pkia (110556315): cAMP-dependent protein kinase inhibitor alpha [K15985]
* Shc2 (110551355): SHC-transforming protein 2 isoform X4 [K17447]
* Shc3 (110559069): SHC-transforming protein 3 [K17448]
* Shc4 (110550937): SHC-transforming protein 4 [K17449]
* Hdac10 (110549672): polyamine deacetylase HDAC10 isoform X1 [K18671; EC 3.5.1.98]
